Glycolate biosynthesis in Glaciimonas soli

Class: Organic acid metabolism. Proteins placed by automatic annotation (unreviewed entries).

Sub-pathway: glycolate from 2-phosphoglycolate
Step 1 of 1: phosphoglycolate phosphatase (EC 3.1.3.18). Genes: GEV47_18415 (A0A843YSV4)
  2-phosphoglycolate + H2O = glycolate + phosphate [RHEA:14369]
